A KEGG organism pathway
Organism: Leptotrichia shahii (Prokaryotes > Bacteria > Fusobacteriota > Leptotrichia)
The steps and any description are KEGG's general ones. This genome's genes are matched to them by orthology.

Reaction sequence 1 (genes listed for only part of it):
1) CO2 + D-Ribulose 1,5-bisphosphate => 3-Phospho-D-glycerate. Reaction R00024. No gene is listed for this step.
2) 3-Phospho-D-glycerate => 3-Phospho-D-glyceroyl phosphate. ATP + 3-Phospho-D-glycerate <=> ADP + 3-Phospho-D-glyceroyl phosphate (R01512, EC 2.7.2.3). Catalysed by phosphoglycerate kinase: JCM16776_0120.
3) 3-Phospho-D-glyceroyl phosphate => D-Glyceraldehyde 3-phosphate. D-Glyceraldehyde 3-phosphate + Orthophosphate + NAD+ <=> 3-Phospho-D-glyceroyl phosphate + NADH + H+ (R01061, EC 1.2.1.12). Catalysed by glyceraldehyde 3-phosphate dehydrogenase (phosphorylating): JCM16776_1939.
4) D-Glyceraldehyde 3-phosphate <=> Glycerone phosphate (R01015, EC 5.3.1.1). Catalysed by triosephosphate isomerase (TIM): JCM16776_0200.
5) D-Glyceraldehyde 3-phosphate + Glycerone phosphate => D-Fructose 1,6-bisphosphate. D-Fructose 1,6-bisphosphate <=> Glycerone phosphate + D-Glyceraldehyde 3-phosphate (R01068, EC 4.1.2.13). Catalysed by fructose-bisphosphate aldolase, class I: fda (JCM16776_0422); fructose-bisphosphate aldolase, class II: JCM16776_1753.
6) D-Fructose 1,6-bisphosphate => D-Fructose 6-phosphate. Reaction R00762. No gene is listed for this step.
7) D-Fructose 6-phosphate + D-Glyceraldehyde 3-phosphate <=> D-Erythrose 4-phosphate + D-Xylulose 5-phosphate (R01067, EC 2.2.1.1). Catalysed by transketolase: JCM16776_0251, JCM16776_0252.
8) D-Erythrose 4-phosphate + Glycerone phosphate => Sedoheptulose 1,7-bisphosphate. Sedoheptulose 1,7-bisphosphate <=> Glycerone phosphate + D-Erythrose 4-phosphate (R01829, EC 4.1.2.13). Catalysed by fructose-bisphosphate aldolase, class I: fda; fructose-bisphosphate aldolase, class II: JCM16776_1753.
9) From the product of step 7: D-Erythrose 4-phosphate + D-Fructose 6-phosphate => Sedoheptulose 7-phosphate + D-Glyceraldehyde 3-phosphate. Reaction R08575. No gene is listed for this step.
10) From the product of step 8: Sedoheptulose 1,7-bisphosphate => Sedoheptulose 7-phosphate. Reaction R01845. No gene is listed for this step.
11) Sedoheptulose 7-phosphate + D-Glyceraldehyde 3-phosphate <=> D-Ribose 5-phosphate + D-Xylulose 5-phosphate (R01641, EC 2.2.1.1). Catalysed by transketolase: JCM16776_0251, JCM16776_0252.
12) D-Ribose 5-phosphate <=> D-Ribulose 5-phosphate (R01056, EC 5.3.1.6). Catalysed by ribose 5-phosphate isomerase B: rpiB2 (JCM16776_1110), JCM16776_1220.
13) From the product of step 11: D-Xylulose 5-phosphate => D-Ribulose 5-phosphate. D-Ribulose 5-phosphate <=> D-Xylulose 5-phosphate (R01529, EC 5.1.3.1). Catalysed by ribulose-phosphate 3-epimerase: JCM16776_1791.
14) D-Ribulose 5-phosphate => D-Ribulose 1,5-bisphosphate. Reaction R01523. No gene is listed for this step.

Reaction sequence 2 (genes listed for only part of it):
1) Phosphoenolpyruvate => Oxaloacetate. Orthophosphate + Oxaloacetate <=> H2O + Phosphoenolpyruvate + CO2 (R00345, EC 4.1.1.31). Catalysed by phosphoenolpyruvate carboxylase: JCM16776_1558.
2) Oxaloacetate <=> L-Aspartate. Reaction R00355. No gene is listed for this step.
3) L-Aspartate <=> Oxaloacetate. Reaction R00355. No gene is listed for this step.
4) Oxaloacetate => Phosphoenolpyruvate. ATP + Oxaloacetate <=> ADP + Phosphoenolpyruvate + CO2 (R00341, EC 4.1.1.49). Catalysed by phosphoenolpyruvate carboxykinase (ATP): JCM16776_1889.

This pathway is Carbon fixation in photosynthetic organisms - Leptotrichia shahii.
KEGG pathway lsz00710
Class: Metabolism > Energy metabolism
